MapMan bin: Phytohormone action > strigolactone > biosynthesis > carotenoid isomerase (DWARF27)
Species: Avicennia marina
Database: MapMan bin assignment (PLAZA 5.0)
Identifier: 11.9.1.1
Parent bin: Phytohormone action > strigolactone > biosynthesis

Genes assigned to this bin (2):
- MSTRG.21518
- MSTRG.18276
